Organism: Halomonas beimenensis. Proteins placed by automatic annotation (unreviewed entries).

Member: UDP-glucose 4-epimerase (EC 5.1.3.2). Genes: galE (BEI_1696, A0A291P6Z2)
  UDP-alpha-D-glucose = UDP-alpha-D-galactose [RHEA:22168]

Pathway: galactose metabolism (carbohydrate metabolism) in Halomonas beimenensis.
